Organism: Gordonia sihwensis NBRC 108236. Proteins placed by automatic annotation (unreviewed entries).

Sub-pathway: L-homocysteine from O-succinyl-L-homoserine
Step 1 of 1. Genes: metZ (GSI01S_11_01050, L7LKY5)
  O-succinyl-L-homoserine + hydrogen sulfide = L-homocysteine + succinate [RHEA:27826]

Sub-pathway: L-homoserine from L-aspartate
Step 1 of 3: aspartate kinase (EC 2.7.2.4). Genes: ask (GSI01S_27_00330, L7LMA7)
  L-aspartate + ATP = 4-phospho-L-aspartate + ADP [RHEA:23776]
Step 2 of 3: aspartate-semialdehyde dehydrogenase (EC 1.2.1.11). Genes: asd (GSI01S_27_00320, L7LPM1)
  L-aspartate 4-semialdehyde + phosphate + NADP(+) = 4-phospho-L-aspartate + NADPH + H(+) [RHEA:24284]
Step 3 of 3: homoserine dehydrogenase (EC 1.1.1.3). Genes: hom (GSI01S_14_00300, L7LJJ0)
  L-homoserine + NAD(+) = L-aspartate 4-semialdehyde + NADH + H(+) [RHEA:15757]
  L-homoserine + NADP(+) = L-aspartate 4-semialdehyde + NADPH + H(+) [RHEA:15761]

Sub-pathway: L-methionine from L-homocysteine (MetE route)
Step 1 of 1: 5-methyltetrahydropteroyltriglutamate--homocysteine S-methyltransferase (EC 2.1.1.14). Genes: metE (GSI01S_14_01040, L7LK20)
  5-methyltetrahydropteroyltri-L-glutamate + L-homocysteine = tetrahydropteroyltri-L-glutamate + L-methionine [RHEA:21196]

Sub-pathway: L-methionine from L-homocysteine (MetH route)
Step 1 of 1: methionine synthase (EC 2.1.1.13). Genes: metH (GSI01S_03_01240, L7LFJ4)
  (6S)-5-methyl-5,6,7,8-tetrahydrofolate + L-homocysteine = (6S)-5,6,7,8-tetrahydrofolate + L-methionine [RHEA:11172]

Sub-pathway: O-acetyl-L-homoserine from L-homoserine
Step 1 of 1: homoserine O-acetyltransferase (EC 2.3.1.31). Genes: metA (GSI01S_05_00460, L7LHZ9), metX (GSI01S_24_00250, L7LP58)
  L-homoserine + acetyl-CoA = O-acetyl-L-homoserine + CoA [RHEA:13701]

Not placed at a step:
Other members. Genes: metE (GSI01S_01_00220, L7LDV0)

Pathway: L-methionine biosynthesis via de novo pathway (amino-acid biosynthesis) in Gordonia sihwensis NBRC 108236.
